MapMan bin: Nucleotide metabolism > purines > catabolism > ureidoglycolate amidohydrolase
Species: Setaria italica
Database: MapMan bin assignment (PLAZA 5.0)
Identifier: 6.1.5.10
Parent bin: Nucleotide metabolism > purines > catabolism

Genes assigned to this bin (1):
- Seita.3G376500
